Tetrahydrofolate interconversion in Larkinella humicola

Class: One-carbon metabolism. Proteins placed by automatic annotation (unreviewed entries).

Member: glycine hydroxymethyltransferase (EC 2.1.2.1). Genes: glyA (F0P93_13740, A0A5N1JE85)
  (6R)-5,10-methylene-5,6,7,8-tetrahydrofolate + glycine + H2O = (6S)-5,6,7,8-tetrahydrofolate + L-serine [RHEA:15481]
Member: methylenetetrahydrofolate reductase (NADH) (EC 1.5.1.54); methylenetetrahydrofolate reductase [NAD(P)H] (EC 1.5.1.20). Genes: metF (F0P93_26330, A0A5N1JC12)
  (6S)-5-methyl-5,6,7,8-tetrahydrofolate + NAD(+) = (6R)-5,10-methylene-5,6,7,8-tetrahydrofolate + NADH + H(+) [RHEA:19821]
Member: methenyltetrahydrofolate cyclohydrolase (EC 3.5.4.9); methylenetetrahydrofolate dehydrogenase (NADP(+)) (EC 1.5.1.5). Genes: folD (F0P93_02885, A0A5N1JLF9)
  (6R)-5,10-methenyltetrahydrofolate + H2O = (6R)-10-formyltetrahydrofolate + H(+) [RHEA:23700]
  (6R)-5,10-methylene-5,6,7,8-tetrahydrofolate + NADP(+) = (6R)-5,10-methenyltetrahydrofolate + NADPH [RHEA:22812]
